A KEGG organism pathway
Organism: Papilio xuthus (Asian swallowtail) (Eukaryotes > Animals > Insects > Lepidoptera)
Derived from the reference map by orthology, which does not show that the pathway is active here.

[Reaction sequence 1 (genes listed for only part of it)]
(1) Heparan sulfate <=> (GlcA)2 (GlcN)1 (GlcNAc)1 (LIdoA)1 (S)4. Heparan sulfate + H2O <=> Heparan sulfate + G13034 (R07811, EC 3.2.1.166). Catalysed by heparanase: Hepa (106126423).
(2) (GlcA)2 (GlcN)1 (GlcNAc)1 (LIdoA)1 (S)4 => (GlcA)2 (GlcN)1 (GlcNAc)1 (LIdoA)1 (S)3. G13034 + H2O <=> G13035 + Sulfate (R07812, EC 3.1.6.13). Catalysed by iduronate 2-sulfatase: Ids (106113405).
(3) (GlcA)2 (GlcN)1 (GlcNAc)1 (LIdoA)1 (S)3 => (GlcA)2 (GlcN)1 (GlcNAc)1 (S)3. Reaction R07813. No gene is listed for this step.
(4) (GlcA)2 (GlcN)1 (GlcNAc)1 (S)3 => (GlcA)2 (GlcN)1 (GlcNAc)1 (S)2. G13036 + H2O <=> G13037 + Sulfate (R07814, EC 3.10.1.1). Catalysed by N-sulfoglucosamine sulfohydrolase: Sgsh (106118955).
(5) (GlcA)2 (GlcN)1 (GlcNAc)1 (S)2 => (GlcA)2 (GlcNAc)2 (S)2. Acetyl-CoA + G13037 <=> CoA + G13038 (R07815, EC 2.3.1.78). Catalysed by heparan-alpha-glucosaminide N-acetyltransferase: Hgsnat (106113429), 106128620.
(6) (GlcA)2 (GlcNAc)2 (S)2 => (GlcA)2 (GlcNAc)1 (S)2. G13038 + H2O <=> G13039 + N-Acetyl-D-glucosamine (R07816, EC 3.2.1.50). Catalysed by alpha-N-acetylglucosaminidase: Naglu (106120820).
(7) (GlcA)2 (GlcNAc)1 (S)2 => (GlcA)2 (GlcNAc)1 (S)1. Reaction R07817. No gene is listed for this step.
(8) (GlcA)2 (GlcNAc)1 (S)1 => (GlcA)1 (GlcNAc)1 (S)1. G13040 + H2O <=> G09660 + D-Glucuronate (R07818, EC 3.2.1.31). Catalysed by beta-glucuronidase: 106115856.
(9) (GlcA)1 (GlcNAc)1 (S)1 => (GlcA)1 (GlcNAc)1. G09660 + H2O <=> G02632 + Sulfate (R07819, EC 3.1.6.14). Catalysed by N-acetylglucosamine-6-sulfatase: 106117562.

[Reaction sequence 2 (genes listed for only part of it)]
(1) Dermatan sulfate => (GalNAc)2 (GlcA)1 (LIdoA)1 (S)3. Reaction R07820. No gene is listed for this step.
(2) (GalNAc)2 (GlcA)1 (LIdoA)1 (S)3 => (GalNAc)2 (GlcA)1 (LIdoA)1 (S)2. G13041 + H2O <=> G13042 + Sulfate (R07821, EC 3.1.6.13). Catalysed by iduronate 2-sulfatase: Ids.
(3) (GalNAc)2 (GlcA)1 (LIdoA)1 (S)2 => (GalNAc)2 (GlcA)1 (S)2. Reaction R07822. No gene is listed for this step.
(4) (GalNAc)2 (GlcA)1 (S)2 => (GalNAc)2 (GlcA)1 (S)1. G12336 + H2O <=> G13043 + Sulfate (R07823, EC 3.1.6.12). Catalysed by arylsulfatase B: 106115801, 106115802, 106123291.
(5) (GalNAc)2 (GlcA)1 (S)1 => DWA-2. G13043 + H2O <=> DWA-2 + N-Acetylgalactosamine (R07824, EC 3.2.1.35). Catalysed by hyaluronoglucosaminidase: 106118667.

[Reaction sequence 3 (genes listed for only part of it)]
(1) Keratan sulfate => (Gal)2 (GlcNAc)2 (S)3. Reaction R07805. No gene is listed for this step.
(2) (Gal)2 (GlcNAc)2 (S)3 => (Gal)2 (GlcNAc)2 (S)2. Reaction R07806. No gene is listed for this step.
(3) (Gal)2 (GlcNAc)2 (S)2 => (Gal)1 (GlcNAc)2 (S)2. Reaction R07807. No gene is listed for this step.
(4) (Gal)1 (GlcNAc)2 (S)2 => (Gal)1 (GlcNAc)2 (S)1. G13073 + H2O <=> G13074 + Sulfate (R07808, EC 3.1.6.14). Catalysed by N-acetylglucosamine-6-sulfatase: 106117562.
(5) (Gal)1 (GlcNAc)2 (S)1 => (Gal)1 (GlcNAc)1 (S)1. G13074 + H2O <=> G01391 + N-Acetyl-D-glucosamine (R07809, EC 3.2.1.52). Catalysed by hexosaminidase: 106114364, 106114365, Hexo2 (106121453), Hexo1 (106126169).
* Alternative to steps 4-5: (Gal)1 (GlcNAc)2 (S)2 => (Gal)1 (GlcNAc)1 (S)1. G13073 + H2O <=> G01391 + N-Acetyl-D-glucosamine 6-sulfate (R07810, EC 3.2.1.52). Catalysed by hexosaminidase: 106114364, 106114365, Hexo2, Hexo1.

[Further reactions]
* (GalNAc)2 (GlcA)1 (S)2 => DWA-2. G12336 + H2O <=> DWA-2 + N-Acetylgalactosamine 4-sulfate (R07825, EC 3.2.1.35). Catalysed by hyaluronoglucosaminidase: 106118667.
* Hyaluronic acid => (GlcA)2 (GlcNAc)2. Hyaluronic acid + H2O <=> Hyaluronic acid + G00526 (R10905, EC 3.2.1.35). Catalysed by hyaluronoglucosaminidase: 106118667.
* (GlcA)2 (GlcNAc)2 => (GlcA)1 (GlcNAc)2. G00526 + H2O <=> G00711 + D-Glucuronate (R10830, EC 3.2.1.31). Catalysed by beta-glucuronidase: 106115856.

Name of this pathway: Glycosaminoglycan degradation - Papilio xuthus (Asian swallowtail)
KEGG pathway pxu00531
Class: Metabolism > Glycan biosynthesis and metabolism
